L-cysteine biosynthesis in Polynucleobacter meluiroseus

Class: Amino-acid biosynthesis. Proteins placed by automatic annotation (unreviewed entries).

Sub-pathway: L-cysteine from L-serine
Step 2 of 2: cysteine synthase (EC 2.5.1.47). Genes: SAMN06295945_0484 (A0A240DYZ4)
  O-acetyl-L-serine + hydrogen sulfide = L-cysteine + acetate [RHEA:14829]
